Organism: Chlorocebus sabaeus
Source: Rat Genome Database Pathway Ontology annotations
Evidence codes: ISO sequence orthology

Genes annotated directly: ISO from SMPDB (27):
- AKR1C3 (aldo-keto reductase family 1 member C3)
- ALOX12 (arachidonate 12-lipoxygenase, 12S type)
- ALOX12B (arachidonate 12-lipoxygenase, 12R type)
- ALOX15 (arachidonate 15-lipoxygenase)
- ALOX15B (arachidonate 15-lipoxygenase type B)
- ALOX5 (arachidonate 5-lipoxygenase)
- CYP2B6 (cytochrome P450 family 2 subfamily B member 6)
- CYP2C8 (cytochrome P450 family 2 subfamily C member 8)
- CYP2E1 (cytochrome P450 family 2 subfamily E member 1)
- CYP2J2 (cytochrome P450 family 2 subfamily J member 2)
- CYP2U1 (cytochrome P450 family 2 subfamily U member 1)
- CYP4F3 (cytochrome P450 family 4 subfamily F member 3)
- CYP4F8 (cytochrome P450 family 4 subfamily F member 8)
- EPHX2 (epoxide hydrolase 2)
- GGT1 (gamma-glutamyltransferase 1)
- GPX1 (glutathione peroxidase 1)
- LOC103218526 (carbonyl reductase [NADPH] 1)
- LTA4H (leukotriene A4 hydrolase)
- LTC4S (leukotriene C4 synthase)
- PLA2G4B (phospholipase A2 group IVB)
- PRXL2B (peroxiredoxin like 2B)
- PTGDS (prostaglandin D2 synthase)
- PTGES (prostaglandin E synthase)
- PTGIS (prostaglandin I2 synthase)
- PTGS1 (prostaglandin-endoperoxide synthase 1)
- PTGS2 (prostaglandin-endoperoxide synthase 2)
- TBXAS1 (thromboxane A synthase 1)

Pathway: meloxicam pharmacodynamics pathway
The pathway of meloxicam-target interaction and of the biochemical or physiological responses to drug. The drug is a non-selective cyclooxygenase (COX) inhibitor. Genetic variations can cause differences in the response of the organism to the drug.
Identifier: PW:0001950
Parent terms: is a meloxicam drug pathway
